Predicted complex HMG1-HMG2-SKM1
Organism: Saccharomyces cerevisiae S288C
Complex Portal accession: CPX-27553

Components:
HMG1 (3-hydroxy-3-methylglutaryl-coenzyme A reductase 1, UniProt P12683)
HMG2 (3-hydroxy-3-methylglutaryl-coenzyme A reductase 2, UniProt P12684)
SKM1 (Serine/threonine-protein kinase SKM1, UniProt Q12469)

Evidence: machine learning method evidence used in automatic assertion (ECO:0008004)